Protein neddylation in Penicillium antarcticum

Class: Protein modification. Proteins placed by automatic annotation (unreviewed entries).

Other members. Genes: PENANT_c019G06238 (A0A1V6Q0W4), PENANT_c001G05153 (A0A1V6QMI4)
